diabetes mellitus pathway
Heterocephalus glaber, Rat Genome Database Pathway Ontology annotations

A range of conditions with various manifestations associated with disruptions of several pathways, primarily those revolving around glucose homeostasis and insulin signaling. Organs and tissues affected include the kidney, eye, cardiovascular system and nerve tissue.

Identifier: PW:0000176
Synonyms: diabetes pathway
Parent terms: is a endocrine system disease pathway; is a glucose metabolism disease pathway
Child terms with annotated genes: type 2 diabetes mellitus pathway (5); diabetes complication pathway (1)
Evidence codes: ISO sequence orthology

Genes annotated directly (2):
- Sod3 (superoxide dismutase 3): ISO PMID:12830380
- Abcc8 (ATP binding cassette subfamily C member 8): ISO PMID:18025464

Further genes annotated to more specific terms (5):
- Akt2 (AKT serine/threonine kinase 2)
- Ins (insulin)
- Insr (insulin receptor)
- Kcnj11 (potassium inwardly rectifying channel subfamily J member 11)
- Spp1 (secreted phosphoprotein 1)
